External stimuli response
Zea mays, MapMan bin assignment (MapMan store resource 537)

Identifier: 26
Child terms with annotated genes: External stimuli response > light (86); External stimuli response > symbiont (48); External stimuli response > virus (22); External stimuli response > multi-stress (2); External stimuli response > carbon dioxide (8); External stimuli response > gravity (18); External stimuli response > temperature (28); External stimuli response > drought (4); External stimuli response > salinity (15); External stimuli response > toxic compounds (16); External stimuli response > damage (3); External stimuli response > pathogen (107)

External stimuli response > light (86):
LOC100384276, LOC100382453, LOC103638645, LOC100216966, LOC103643916, LOC100278938, LOC100286123, LOC103635349, LOC103627615, LOC100384229, LOC100272454, LOC100285905, LOC107275234, LOC100284039, LOC541753, LOC100194274, LOC103641361, LOC100381811, LOC103648675, LOC103626364, LOC100192976, LOC100279342, LOC103644014, LOC103626626, LOC115101004,
LOC109943563, LOC100276883, LOC100381413, LOC100147733, LOC100191166, LOC100274552, LOC103636244, LOC100277616, LOC541663, Zm00001d005288, LOC100273300, LOC100286122, LOC100216597, LOC100280309, Zm00001d018728, LOC103651250, LOC103640656, LOC100502533, LOC100279991, LOC103648225, LOC100281086, LOC103629610, LOC100193765, Zm00001d028434, LOC103626223,
Zm00001d015419, LOC111590134, LOC100383277, LOC100273393, LOC103629727, LOC100384475, LOC100193160, LOC100281419, LOC100285547, LOC100282732, LOC100279726, LOC100277533, Zm00001d015707, LOC100193179, Zm00001d015045, Zm00001d019127, LOC100383702, LOC100272803, LOC100383828, LOC100275550, LOC100285750, Zm00001d037834, LOC100216628, LOC100286191, LOC100502193,
LOC100273233, LOC100273484, LOC100194126, LOC100274851, LOC100502330, LOC100383089, LOC100280260, LOC103639394, LOC100192956, LOC100382223, LOC103634871

External stimuli response > symbiont (48):
LOC100191188, LOC100191425, LOC100272827, LOC100273192, LOC100278991, LOC100281550, LOC100281590, LOC100285205, LOC100381753, LOC100383396, LOC100383490, LOC100501920, LOC103626031, LOC103629392, LOC103631026, LOC103631754, LOC103632315, LOC103632681, LOC103633076, LOC103633146, LOC103633756, LOC103634103, LOC103635017, LOC103635988, LOC103636227,
LOC103636958, LOC103638091, LOC103639404, LOC103643973, LOC103645487, LOC103646273, LOC103646847, LOC103647769, LOC103649534, LOC103650450, LOC103651630, LOC103651710, LOC103652347, LOC103652525, LOC103655152, LOC732770, LOC732824, LOC732836, pht6, Zm00001d021214, Zm00001d022116, Zm00001d029474, Zm00001d047266

External stimuli response > virus (22):
LOC100273088 LOC100382742 LOC100273487 LOC100193650 LOC103653851 LOC100191622 LOC100281835 LOC100194226 LOC100283307 LOC100284460 LOC103631932 LOC100217261 LOC100281629 LOC103629988 LOC100285784 LOC100193835 LOC100279488 LOC107521955 LOC542422 LOC100282662 LOC103645569 LOC100285264

External stimuli response > multi-stress (2):
LOC100280949 LOC103629328

External stimuli response > carbon dioxide (8):
LOC100191972 LOC109940182 LOC100194330 LOC100285534 LOC100281535 LOC100284465 LOC100191280 LOC100381637

External stimuli response > gravity (18):
LOC100193776, LOC100274320, LOC100281465, LOC100282943, LOC100283349, LOC100381412, LOC100382440, LOC100383480, LOC103636262, LOC103636850, LOC103640271, LOC103646890, LOC103647790, LOC109941575, SCR, Zm00001d020620, Zm00001d022133, Zm00001d025647

External stimuli response > temperature (28):
- LOC100191751 (Cyclic nucleotide-gated ion channel 2)
- LOC100192473 (uncharacterized LOC100192473)
- LOC100193144 (uncharacterized LOC100193144)
- LOC100193235 (uncharacterized LOC100193235)
- LOC100194403 (putative protein kinase superfamily protein)
- LOC100217072 (Chaperone protein ClpB4 mitochondrial)
- LOC100272382 (Cyclic nucleotide-gated ion channel 2)
- LOC100272676 (uncharacterized LOC100272676)
- LOC100273077 (uncharacterized LOC100273077)
- LOC100273687 (putative protein kinase superfamily protein)
- LOC100273918 (putative protein kinase superfamily protein)
- LOC100275018 (putative protein kinase superfamily protein)
- LOC100275546 (plastid transcriptionally active chromosome 12-like protein)
- LOC100280471 (serine/threonine-protein kinase receptor)
- LOC100281753 (uncharacterized LOC100281753)
- LOC100284829 (serine/threonine-protein kinase receptor)
- LOC100285555 (ATP binding protein)
- LOC100304281 (putative protein kinase superfamily protein)
- LOC100381811 (phytochromeB2)
- LOC100383702 (Phytochrome B)
- LOC100857032 (Cold shock protein 2)
- LOC103636567 (chaperone protein ClpB2, chloroplastic-like)
- LOC103641836 (uncharacterized LOC103641836)
- LOC103648024 (transcription factor SCREAM2)
- LOC103652960 (transcription factor SCREAM2)
- LOC541780 (heat-shock protein 101)
- Zm00001d002430
- Zm00001d002431

External stimuli response > drought (4):
Zm00001d004109, LOC100284608, LOC100273548, Zm00001d054001

External stimuli response > salinity (15):
LOC103651026, LOC103650192, LOC100191728, LOC100193569, LOC100383969, LOC100283562, LOC100501481, LOC100284490, LOC100193769, LOC100281379, LOC103629772, LOC100285376, LOC100193471, LOC100285616, LOC100127531

External stimuli response > toxic compounds (16):
- LOC100277184 (Dual specificity phosphatase Cdc25)
- LOC100282059 (uncharacterized LOC100282059)
- LOC100282090 (IN2-1 protein)
- LOC100282747 (uncharacterized LOC100282747)
- LOC100283295 (metallothionein-like protein type 2)
- LOC100284159 (metallothionein-like protein 1)
- LOC100286331 (senescence-associated protein DIN1)
- LOC100382428 (Glutathione gamma-glutamylcysteinyltransferase 2)
- LOC100383917 (uncharacterized LOC100383917)
- LOC103634827 (metallothionein-like protein 2A)
- LOC103645927 (ABC transporter C family member 2)
- LOC103649798 (metallothionein-like protein 2A)
- LOC542388 (safener induced 1)
- LOC542432 (metallothionein 1)
- LOC542475 (metallothionein 2)
- Zm00001d030274

External stimuli response > damage (3):
LOC100381406, LOC103643254, LOC103645871

External stimuli response > pathogen (107):
LOC100191323, LOC100191543, LOC100192644, LOC100193184, LOC100193779, LOC100193908, LOC100272591, LOC100272668, LOC100273204, LOC100273485, LOC100274061, LOC100275697, LOC100276958, LOC100277846, LOC100278018, LOC100279284, LOC100279292, LOC100279301, LOC100279389, LOC100279481, LOC100279542, LOC100279844, LOC100279924, LOC100280078, LOC100280214,
LOC100280259, LOC100280377, LOC100280590, LOC100280611, LOC100280744, LOC100280839, LOC100280978, LOC100281160, LOC100281460, LOC100281558, LOC100281614, LOC100281696, LOC100281766, LOC100281986, LOC100282777, LOC100282852, LOC100283012, LOC100283091, LOC100283154, LOC100283455, LOC100283462, LOC100283672, LOC100283880, LOC100284142, LOC100285136,
LOC100285589, LOC100285641, LOC100285658, LOC100285744, LOC100285747, LOC100286080, LOC100286100, LOC100286296, LOC100286345, LOC100304292, LOC100382052, LOC100382095, LOC100382096, LOC100382129, LOC100382268, LOC100384051, LOC103627200, LOC103627307, LOC103627807, LOC103627808, LOC103629296, LOC103631795, LOC103632020, LOC103633041, LOC103633392,
LOC103634528, LOC103634803, LOC103635090, LOC103636541, LOC103637606, LOC103637607, LOC103639506, LOC103640507, LOC103641205, LOC103642184, LOC103643339, LOC103643525, LOC103645786, LOC103645931, LOC103646754, LOC103649348, LOC103649824, LOC103650261, LOC103653593, LOC103653644, LOC103654608, LOC542015, LOC542016, LOC542407, LOC542670,
LOC542756, Zm00001d028941, Zm00001d033212, Zm00001d047580, Zm00001d047591, Zm00001d047643, Zm00001d050270
